Arginine biosynthesis in Reinekea forsetii Hel1 31 D35

Genome GCF_002795845.1 (Gammaproteobacteria); 12 of 12 orthologous groups present.

- ArgA, N-acetylglutamate synthase (COG1246; EC 2.3.1.1): REIFOR_RS02780 (WP_227003743.1, 181 aa), REIFOR_RS13465 (WP_100258056.1, 418 aa)
- ArgJ, Glutamate N-acetyltransferase (ornithine transacetylase) (COG1364; EC 2.3.1.1;EC 2.3.1.35): REIFOR_RS13240 (WP_100258015.1, 407 aa)
- ArgB, N-acetylglutamate kinase (COG0548; EC 2.7.2.8): REIFOR_RS13465 (WP_100258056.1, 418 aa), REIFOR_RS16155 (WP_100258537.1, 304 aa)
- ArgC, N-acetyl-gamma-glutamylphosphate reductase (COG0002; EC 1.2.1.38): REIFOR_RS00285 (WP_100255654.1, 314 aa), REIFOR_RS10155 (WP_100257448.1, 314 aa)
- ArgD, Acetylornithine aminotransferase (COG0160; EC 2.6.1.11): REIFOR_RS16215 (WP_100258549.1, 443 aa)
- ArgD, Acetylornithine aminotransferase (COG4992; EC 2.6.1.11;EC 2.6.1.17): REIFOR_RS15260 (WP_100258378.1, 402 aa)
- ArgE, Acetylornithine deacetylase (COG0624; EC 3.5.1.16): REIFOR_RS06110 (WP_100256713.1, 376 aa), REIFOR_RS09570 (WP_100257337.1, 436 aa)
- CarA, Carbamoylphosphate synthase small subunit (COG0505; EC 6.3.5.5): REIFOR_RS15095 (WP_100258348.1, 376 aa)
- CarB, Carbamoylphosphate synthase large subunit (COG0458; EC 6.3.5.5): REIFOR_RS15090 (WP_100258347.1, 1074 aa)
- ArgF, Ornithine carbamoyltransferase (COG0078; EC 2.1.3.3): REIFOR_RS05320 (WP_100256572.1, 303 aa)
- ArgG, Argininosuccinate synthase (COG0137; EC 6.3.4.5): REIFOR_RS04215 (WP_100256379.1, 406 aa)
- ArgH, Argininosuccinate lyase (COG0165; EC 4.3.2.1): REIFOR_RS02570 (WP_100256069.1, 462 aa)
